Organism: Enterococcus phoeniculicola ATCC BAA-412. Proteins placed by automatic annotation (unreviewed entries).

Sub-pathway: (S)-tetrahydrodipicolinate from L-aspartate
Step 1 of 4: aspartate kinase (EC 2.7.2.4). Genes: UC3_00298 (R3WMQ3)
  L-aspartate + ATP = 4-phospho-L-aspartate + ADP [RHEA:23776]
Step 2 of 4: aspartate-semialdehyde dehydrogenase (EC 1.2.1.11). Genes: asd (UC3_01738, R3TSH8)
  L-aspartate 4-semialdehyde + phosphate + NADP(+) = 4-phospho-L-aspartate + NADPH + H(+) [RHEA:24284]
Step 3 of 4: 4-hydroxy-tetrahydrodipicolinate synthase (EC 4.3.3.7). Genes: UC3_03219 (R3TJQ8), dapA (UC3_01739, R3TRB7), UC3_01637 (R3W991)
  L-aspartate 4-semialdehyde + pyruvate = (2S,4S)-4-hydroxy-2,3,4,5-tetrahydrodipicolinate + H2O + H(+) [RHEA:34171]
Step 4 of 4: 4-hydroxy-tetrahydrodipicolinate reductase (EC 1.17.1.8). Genes: dapB (UC3_02044, R3W658)
  (S)-2,3,4,5-tetrahydrodipicolinate + NADP(+) + H2O = (2S,4S)-4-hydroxy-2,3,4,5-tetrahydrodipicolinate + NADPH + H(+) [RHEA:35331]
  (S)-2,3,4,5-tetrahydrodipicolinate + NAD(+) + H2O = (2S,4S)-4-hydroxy-2,3,4,5-tetrahydrodipicolinate + NADH + H(+) [RHEA:35323]

Sub-pathway: DL-2,6-diaminopimelate from (S)-tetrahydrodipicolinate
Step 1 of 1: diaminopimelate dehydrogenase (EC 1.4.1.16). Genes: UC3_02327 (R3TKQ5)
  meso-2,6-diaminopimelate + NADP(+) + H2O = (S)-2-amino-6-oxoheptanedioate + NH4(+) + NADPH + H(+) [RHEA:13561]

Sub-pathway: LL-2,6-diaminopimelate from (S)-tetrahydrodipicolinate (acetylase route)
Step 1 of 3: tetrahydrodipicolinate N-acetyltransferase (EC 2.3.1.89). Genes: dapH (UC3_00930, R3TWZ5)
  (S)-2,3,4,5-tetrahydrodipicolinate + acetyl-CoA + H2O = L-2-acetamido-6-oxoheptanedioate + CoA [RHEA:13085]
Step 3 of 3: N-acetyldiaminopimelate deacetylase (EC 3.5.1.47). Genes: UC3_00935 (R3TX00)
  N-acetyl-(2S,6S)-2,6-diaminopimelate + H2O = (2S,6S)-2,6-diaminopimelate + acetate [RHEA:20405]

Sub-pathway: LL-2,6-diaminopimelate from (S)-tetrahydrodipicolinate (succinylase route)
Step 3 of 3: succinyl-diaminopimelate desuccinylase (EC 3.5.1.18). Genes: UC3_03051 (R3TNQ5), UC3_03573 (R3WFE4)
  N-succinyl-(2S,6S)-2,6-diaminopimelate + H2O = (2S,6S)-2,6-diaminopimelate + succinate [RHEA:22608]

Sub-pathway: DL-2,6-diaminopimelate from LL-2,6-diaminopimelate
Step 1 of 1: diaminopimelate epimerase (EC 5.1.1.7). Genes: dapF (UC3_00543, R3X0K7)
  (2S,6S)-2,6-diaminopimelate = meso-2,6-diaminopimelate [RHEA:15393]

Sub-pathway: L-lysine from DL-2,6-diaminopimelate
Step 1 of 1: diaminopimelate decarboxylase (EC 4.1.1.20). Genes: lysA (UC3_01808, R3W8K9)
  meso-2,6-diaminopimelate + H(+) = L-lysine + CO2 [RHEA:15101]

Pathway: L-lysine biosynthesis via DAP pathway (amino-acid biosynthesis) in Enterococcus phoeniculicola ATCC BAA-412.
